RUNX1 and FOXP3 control the development of regulatory T lymphocytes (Tregs)

Organism: Rattus norvegicus
Source: Reactome R-RNO-8877330; GO: regulation of regulatory T cell differentiation (GO:0045589)

Inferred computationally, by protein orthology, from the curated human pathway; names of forms and residue numbers follow that pathway's proteins.

Part of: Transcriptional regulation by RUNX1

Evidence (PubMed): 19800266, 16873067, 15032588, 12220513, 17377532, 10837065, 25742728, 10533284, 11526392

Steps:

1. RUNX1 binds FOXP3
Equation: RUNX1:CBFB + FOXP3 -> RUNX1:CBFB:FOXP3
Location: nucleoplasm
Where:
  RUNX1:CBFB = complex of RUNX1, Cbfb
  RUNX1:CBFB:FOXP3 = complex of RUNX1:CBFB, FOXP3
Evidence (PubMed): 17377532

Participating genes (3): Cbfb, Foxp3, Runx1